L-tryptophan degradation via kynurenine pathway in Nocardioides terrae

Class: Amino-acid degradation. Proteins placed by automatic annotation (unreviewed entries).

Sub-pathway: L-kynurenine from L-tryptophan
Step 1 of 2: tryptophan 2,3-dioxygenase (EC 1.13.11.11). Genes: kynA (SAMN04487968_101424, A0A1I1DQ71)
  L-tryptophan + O2 = N-formyl-L-kynurenine [RHEA:24536]
Step 2 of 2: arylformamidase (EC 3.5.1.9). Genes: kynB (SAMN04487968_101422, A0A1I1DQ26)
  N-formyl-L-kynurenine + H2O = L-kynurenine + formate + H(+) [RHEA:13009]
